Pathway: RNA degradation - Opitutaceae bacterium TAV5
KEGG pathway obt03018
Organism: Opitutaceae bacterium TAV5 (Prokaryotes > Bacteria > Verrucomicrobiota > unclassified Opitutaceae)
The steps and any description are KEGG's general ones. This genome's genes are matched to them by orthology.
Class: Genetic Information Processing > Folding, sorting and degradation

The correct processing, quality control and turnover of cellular RNA molecules are critical to many aspects in the expression of genetic information. In eukaryotes, two major pathways of mRNA decay exist and both pathways are initiated by poly(A) shortening of the mRNA. In the 5' to 3' pathway, this is followed by decapping which then permits the 5' to 3' exonucleolytic degradation of transcripts. In the 3' to 5' pathway, the exosome, a large multisubunit complex, plays a key role. The exosome exists in archaeal cells, too. In bacteria, endoribonuclease E, a key enzyme involved in RNA decay and processing, organizes a protein complex called degradosome. RNase E or R interacts with the phosphate-dependent exoribonuclease polynucleotide phosphorylase, DEAD-box helicases, and additional factors in the RNA-degrading complex.

Genes:
- OPIT5_16330: enolase [K01689; EC 4.2.1.11]
- OPIT5_01095: polynucleotide phosphorylase [K00962; EC 2.7.7.8]
- OPIT5_02835: DEAD/DEAH box helicase [K11927; EC 5.6.2.7]
- OPIT5_30500: RNA helicase [K11927; EC 5.6.2.7]
- OPIT5_07945: 3'-5' exoribonuclease [K12573; EC 3.1.13.1]
- OPIT5_13745: DEAD/DEAH box helicase [K05592; EC 5.6.2.7]
- OPIT5_25455: ATP-dependent DNA helicase RecQ [K03654; EC 5.6.2.4]
- OPIT5_24330: transcription termination factor Rho [K03628]
- rho (OPIT5_27210): transcription termination factor Rho [K03628]
- OPIT5_07990: ribonuclease Y [K18682; EC 3.1.-.-]
- dnaK (OPIT5_19990): molecular chaperone DnaK [K04043]
- groEL (OPIT5_19980): molecular chaperone GroEL [K04077; EC 5.6.1.7]
- groEL (OPIT5_29520): molecular chaperone GroEL [K04077; EC 5.6.1.7]
- OPIT5_19735: polyphosphate kinase [K00937; EC 2.7.4.1]
